Organism: Pseudomonas moraviensis. Proteins placed by automatic annotation (unreviewed entries).

Sub-pathway: L-glutamate 5-semialdehyde from L-glutamate
Step 1 of 2: glutamate 5-kinase (EC 2.7.2.11). Genes: proB (CKQ80_18370, A0A2A2PNM6)
  L-glutamate + ATP = L-glutamyl 5-phosphate + ADP [RHEA:14877]
Step 2 of 2: glutamate-5-semialdehyde dehydrogenase (EC 1.2.1.41). Genes: proA (CKQ80_17475, A0A2A2PN66)
  L-glutamate 5-semialdehyde + phosphate + NADP(+) = L-glutamyl 5-phosphate + NADPH + H(+) [RHEA:19541]

Sub-pathway: L-proline from L-glutamate 5-semialdehyde
Step 1 of 1: pyrroline-5-carboxylate reductase (EC 1.5.1.2). Genes: proC (CKQ80_15705, A0A2A2PMK0)
  L-proline + NAD(+) = (S)-1-pyrroline-5-carboxylate + NADH + 2 H(+) [RHEA:14105]
  L-proline + NADP(+) = (S)-1-pyrroline-5-carboxylate + NADPH + 2 H(+) [RHEA:14109]

Pathway: L-proline biosynthesis (amino-acid biosynthesis) in Pseudomonas moraviensis.
